# Pinene, camphor and geraniol degradation - Leucobacter allii
KEGG pathway lall00907
Organism: Leucobacter allii (Prokaryotes > Bacteria > Actinomycetota > Leucobacter)
The steps and any description are KEGG's general ones. This genome's genes are matched to them by orthology.
Class: Metabolism > Metabolism of terpenoids and polyketides

## Reactions
  7-Methyl-3-oxo-6-octenoyl-CoA => 5-Methylhex-4-enoyl-CoA. 7-Methyl-3-oxo-6-octenoyl-CoA + CoA <=> 5-Methylhex-4-enoyl-CoA + Acetyl-CoA (R08091, EC 2.3.1.16). Catalysed by acetyl-CoA acyltransferase: MUN78_07245.
  (2E)-5-Methylhexa-2,4-dienoyl-CoA => 3-Hydroxy-5-methylhex-4-enoyl-CoA. (2E)-5-Methylhexa-2,4-dienoyl-CoA + H2O <=> 3-Hydroxy-5-methylhex-4-enoyl-CoA (R08093, EC 4.2.1.17). Catalysed by enoyl-CoA hydratase: MUN78_05360.
  5-Methyl-3-oxo-4-hexenoyl-CoA => 3-Methylcrotonyl-CoA. 5-Methyl-3-oxo-4-hexenoyl-CoA + CoA <=> 3-Methylcrotonyl-CoA + Acetyl-CoA (R08095, EC 2.3.1.16). Catalysed by acetyl-CoA acyltransferase: MUN78_07245.
  cis-2-Methyl-5-isopropylhexa-2,5-dienoyl-CoA => 3-Hydroxy-2,6-dimethyl-5-methylene-heptanoyl-CoA. cis-2-Methyl-5-isopropylhexa-2,5-dienoyl-CoA + H2O <=> 3-Hydroxy-2,6-dimethyl-5-methylene-heptanoyl-CoA (R06411, EC 4.2.1.17). Catalysed by enoyl-CoA hydratase: MUN78_05360.
  trans-2-Methyl-5-isopropylhexa-2,5-dienoyl-CoA => 3-Hydroxy-2,6-dimethyl-5-methylene-heptanoyl-CoA. trans-2-Methyl-5-isopropylhexa-2,5-dienoyl-CoA + H2O <=> 3-Hydroxy-2,6-dimethyl-5-methylene-heptanoyl-CoA (R06412, EC 4.2.1.17). Catalysed by enoyl-CoA hydratase: MUN78_05360.
